One subsystem of EMBL GEMs Sulfuricella denitrificans skB26, a genome-scale metabolic model of Sulfuricella denitrificans skB26: 3 reactions and 2 genes.
The model file names no subsystems; reactions are grouped by the subsystem or pathway that their identifiers have in BiGG, VMH, KEGG or MetaCyc, so a group may be only a fragment of its pathway.

- DCMP + H+ + H2O ⇌ DUMP + Ammonium in the cytosol. DCMP deaminase (EC 3.5.4.12), encoded by WP_009207081.1.
- CTP + H+ + H2O → Ammonium + UTP in the cytosol. DCTP deaminase (EC 3.5.4.13), encoded by WP_009204872.1.
- Cytidine + ITP → CMP + H+ + IDP in the cytosol. ITP:cytidine 5'-phosphotransferase (EC 2.7.1.48), no gene assigned.

Subsystem: Pyrimidine metabolism